Organism: Leptospira alexanderi serovar Manhao 3 str. L 60. Proteins placed by automatic annotation (unreviewed entries).

Sub-pathway: L-homoserine from L-aspartate
Step 1 of 3: aspartate kinase (EC 2.7.2.4). Genes: LEP1GSC062_0005 (V6HWB4)
  L-aspartate + ATP = 4-phospho-L-aspartate + ADP [RHEA:23776]
Step 2 of 3: aspartate-semialdehyde dehydrogenase (EC 1.2.1.11). Genes: asd (LEP1GSC062_4411, V6I1R3)
  L-aspartate 4-semialdehyde + phosphate + NADP(+) = 4-phospho-L-aspartate + NADPH + H(+) [RHEA:24284]
Step 3 of 3: homoserine dehydrogenase (EC 1.1.1.3). Genes: LEP1GSC062_3984 (V6IG99)
  L-homoserine + NADP(+) = L-aspartate 4-semialdehyde + NADPH + H(+) [RHEA:15761]

Sub-pathway: L-methionine from L-homocysteine (MetH route)
Step 1 of 1: methionine synthase (EC 2.1.1.13). Genes: metH (LEP1GSC062_3117, V6HXU2)
  (6S)-5-methyl-5,6,7,8-tetrahydrofolate + L-homocysteine = (6S)-5,6,7,8-tetrahydrofolate + L-methionine [RHEA:11172]

Sub-pathway: O-acetyl-L-homoserine from L-homoserine
Step 1 of 1: homoserine O-acetyltransferase (EC 2.3.1.31). Genes: metX (LEP1GSC062_3605, V6IF63)
  L-homoserine + acetyl-CoA = O-acetyl-L-homoserine + CoA [RHEA:13701]

Pathway: L-methionine biosynthesis via de novo pathway (amino-acid biosynthesis) in Leptospira alexanderi serovar Manhao 3 str. L 60.
